Pathway: Bacterial chemotaxis - Stieleria neptunia
KEGG pathway snep02030
Organism: Stieleria neptunia (Prokaryotes > Bacteria > Planctomycetota > Stieleria)
Projected from a reference pathway through KEGG orthologs, so not all of it need apply to this organism.
Class: Cellular Processes > Cell motility

Interactions and regulation (reference wiring, genes placed by orthology):
  Key: -> activation, -| inhibition, => induced expression, =| repressed expression, --- binding, -+- dissociation, ..> indirect effect, -/- lost interaction, ... state change.
  cheA_1/frzE_2 -> cheY_1 group (cheY_1, cheY_2, rssB, basR); cheB group (cheB, cheB3, torS, luxQ_2, cheR) (phosphorylation)
  cheB group -> frzCD/mcpS/mcp4 (demethylation, inhibition)
  frzCD/mcpS/mcp4 -> the complex of cheW_1/cheW_2/cheW_3 + cheA_1/frzE_2
  cheY_1 group ..> the complex of fliN + fliM + fliG
  the complex of fliN + fliM + fliG ..> the complex of pomA + Enr13x_54240 [motB]
  cheR2_1 group (cheR2_1, cheR2_2, torS, luxQ_2, cheR) -> frzCD/mcpS/mcp4 (methylation, inhibition)
  Enr13x_25940 [cheX] -| cheY_1 group (dephosphorylation)
  fliN -| cheY_1 group (dephosphorylation)
  D-Ribose -> rbsB_1 group (rbsB_1, rbsB_2, rbsB_3, rbsB_4)

Genes:
  frzCD (Enr13x_08350): Frizzy aggregation protein FrzCD [K03406]
  mcpS (Enr13x_25870): Methyl-accepting chemotaxis protein McpS [K03406]
  mcp4 (Enr13x_43800): Methyl-accepting chemotaxis protein 4 [K03406]
  rbsB_1 (Enr13x_24590): D-ribose-binding periplasmic protein precursor [K10439]
  rbsB_2 (Enr13x_26950): D-ribose-binding periplasmic protein precursor [K10439]
  rbsB_3 (Enr13x_31670): D-ribose-binding periplasmic protein precursor [K10439]
  rbsB_4 (Enr13x_67280): D-ribose-binding periplasmic protein precursor [K10439]
  cheA_1 (Enr13x_25850): Chemotaxis protein CheA [K03407; EC 2.7.13.3]
  frzE_2 (Enr13x_38630): Gliding motility regulatory protein [K03407; EC 2.7.13.3]
  cheW_1 (Enr13x_25860): Chemotaxis protein CheW [K03408]
  cheW_2 (Enr13x_38590): Chemotaxis protein CheW [K03408]
  cheW_3 (Enr13x_38610): Chemotaxis protein CheW [K03408]
  cheY_1 (Enr13x_01600): Chemotaxis protein CheY [K03413]
  cheY_2 (Enr13x_25950): Chemotaxis protein CheY [K03413]
  rssB (Enr13x_54620): Regulator of RpoS [K03413]
  basR (Enr13x_58890): Transcriptional regulatory protein BasR [K03413]
  Enr13x_25940: hypothetical protein [K03409]
  cheB (Enr13x_25920): Chemotaxis response regulator protein-glutamate methylesterase [K03412; EC 3.1.1.61, 3.5.1.44]
  cheB3 (Enr13x_38640): Chemotaxis response regulator protein-glutamate methylesterase of group 3 operon [K03412; EC 3.1.1.61, 3.5.1.44]
  torS (Enr13x_00790): Sensor protein TorS [K13924; EC 2.1.1.80, 3.1.1.61]
  luxQ_2 (Enr13x_54410): Autoinducer 2 sensor kinase/phosphatase LuxQ [K13924; EC 2.1.1.80, 3.1.1.61]
  cheR (Enr13x_72550): Chemotaxis protein methyltransferase [K13924; EC 2.1.1.80, 3.1.1.61]
  cheR2_1 (Enr13x_25930): Chemotaxis protein methyltransferase Cher2 [K00575; EC 2.1.1.80]
  cheR2_2 (Enr13x_38600): Chemotaxis protein methyltransferase Cher2 [K00575; EC 2.1.1.80]
  fliG (Enr13x_54300): Flagellar motor switch protein FliG [K02410]
  fliM (Enr13x_39910): Flagellar motor switch protein FliM [K02416]
  fliN (Enr13x_39900): Flagellar motor switch protein FliN [K02417]
  pomA (Enr13x_54250): Chemotaxis protein PomA [K02556]
  Enr13x_54240: flagellar motor protein MotB [K02557]
